# Protein homeostasis > proteolysis > metallopeptidase activities > FtsH endopeptidase activities > FtsH mitochondrial protease complexes > FtsH3/10 matrix-AAA protease heterodimers > component prohibitin

Organism: Setaria viridis
Source: MapMan bin assignment (PLAZA 5.0)

Genes assigned to this bin (2):
- LOC117865448 (prohibitin-3, mitochondrial)
- LOC117865719 (prohibitin-3, mitochondrial)

Identifier: 19.4.5.8.1.2.2
Parent bin: Protein homeostasis > proteolysis > metallopeptidase activities > FtsH endopeptidase activities > FtsH mitochondrial protease complexes > FtsH3/10 matrix-AAA protease heterodimers
